Organism: Falsiroseomonas stagni DSM 19981. Proteins placed by automatic annotation (unreviewed entries).

Sub-pathway: L-valine from pyruvate
Step 1 of 4: acetolactate synthase (EC 2.2.1.6). Genes: SAMN02745775_102460 (A0A1I3ZF39), SAMN02745775_102461 (A0A1I3ZF41)
  2 pyruvate + H(+) = (2S)-2-acetolactate + CO2 [RHEA:25249]
Step 2 of 4: ketol-acid reductoisomerase (NADP(+)) (EC 1.1.1.86); ketol-acid reductoisomerase [NAD(P)(+)] (EC 1.1.1.383). Genes: ilvC (SAMN02745775_102458, A0A1I3ZF71)
  (2R)-2,3-dihydroxy-3-methylbutanoate + NADP(+) = (2S)-2-acetolactate + NADPH + H(+) [RHEA:22068]
  (2R,3R)-2,3-dihydroxy-3-methylpentanoate + NADP(+) = (S)-2-ethyl-2-hydroxy-3-oxobutanoate + NADPH + H(+) [RHEA:13493]
Step 3 of 4: dihydroxy-acid dehydratase (EC 4.2.1.9). Genes: ilvD (SAMN02745775_102658, A0A1I3ZRQ7), ilvD (SAMN02745775_10456, A0A1I4AR88), ilvD (SAMN02745775_11451, A0A1I4E526)
  (2R)-2,3-dihydroxy-3-methylbutanoate = 3-methyl-2-oxobutanoate + H2O [RHEA:24809]
  (2R,3R)-2,3-dihydroxy-3-methylpentanoate = (S)-3-methyl-2-oxopentanoate + H2O [RHEA:27694]
Step 4 of 4: branched-chain-amino-acid transaminase (EC 2.6.1.42). Genes: ilvE (SAMN02745775_101502, A0A1I3XNM7), SAMN02745775_102382 (A0A1I3ZDG2), ilvE (SAMN02745775_10851, A0A1I4CN96)
  L-isoleucine + 2-oxoglutarate = (S)-3-methyl-2-oxopentanoate + L-glutamate [RHEA:24801]
  L-valine + 2-oxoglutarate = 3-methyl-2-oxobutanoate + L-glutamate [RHEA:24813]
  L-leucine + 2-oxoglutarate = 4-methyl-2-oxopentanoate + L-glutamate [RHEA:18321]

Pathway: L-valine biosynthesis (amino-acid biosynthesis) in Falsiroseomonas stagni DSM 19981.
